L-isoleucine biosynthesis in Haloechinothrix alba

Class: Amino-acid biosynthesis. Proteins placed by automatic annotation (unreviewed entries).

Sub-pathway: 2-oxobutanoate from pyruvate
Step 1 of 3: (R)-citramalate synthase (EC 2.3.3.21). Genes: SAMN06265360_10394 (A0A238VM12)
  pyruvate + acetyl-CoA + H2O = (3R)-citramalate + CoA + H(+) [RHEA:19045]

Sub-pathway: L-isoleucine from 2-oxobutanoate
Step 1 of 4: acetolactate synthase (EC 2.2.1.6). Genes: SAMN06265360_10389 (A0A238VLW8), SAMN06265360_10388 (A0A238VMG6)
  2 pyruvate + H(+) = (2S)-2-acetolactate + CO2 [RHEA:25249]
Step 2 of 4: ketol-acid reductoisomerase (NADP(+)) (EC 1.1.1.86); ketol-acid reductoisomerase [NAD(P)(+)] (EC 1.1.1.383). Genes: ilvC (SAMN06265360_10390, A0A238VPG7)
  (2R)-2,3-dihydroxy-3-methylbutanoate + NADP(+) = (2S)-2-acetolactate + NADPH + H(+) [RHEA:22068]
  (2R,3R)-2,3-dihydroxy-3-methylpentanoate + NADP(+) = (S)-2-ethyl-2-hydroxy-3-oxobutanoate + NADPH + H(+) [RHEA:13493]
Step 3 of 4: dihydroxy-acid dehydratase (EC 4.2.1.9). Genes: ilvD (SAMN06265360_114135, A0A238YD63)
  (2R)-2,3-dihydroxy-3-methylbutanoate = 3-methyl-2-oxobutanoate + H2O [RHEA:24809]
  (2R,3R)-2,3-dihydroxy-3-methylpentanoate = (S)-3-methyl-2-oxopentanoate + H2O [RHEA:27694]
Step 3 of 4: dihydroxy-acid dehydratase (EC 4.2.1.9). Genes: ilvD (SAMN06265360_108194, A0A238X1M0)
  (2R,3R)-2,3-dihydroxy-3-methylpentanoate = (S)-3-methyl-2-oxopentanoate + H2O [RHEA:27694]
  (2R)-2,3-dihydroxy-3-methylbutanoate = 3-methyl-2-oxobutanoate + H2O [RHEA:24809]
Step 4 of 4: branched-chain-amino-acid transaminase (EC 2.6.1.42). Genes: SAMN06265360_106183 (A0A238WIA1)
  L-leucine + 2-oxoglutarate = 4-methyl-2-oxopentanoate + L-glutamate [RHEA:18321]
  L-valine + 2-oxoglutarate = 3-methyl-2-oxobutanoate + L-glutamate [RHEA:24813]
  L-isoleucine + 2-oxoglutarate = (S)-3-methyl-2-oxopentanoate + L-glutamate [RHEA:24801]
